Zpz_sc01013.1.g00090.1.am.mk targets (part 2 of 15)
Zoysia pacifica, PlantRegMap

Genes with the motif in their promoter, continued:
Zpz_sc00039.1.g00600.1.am.mk, Zpz_sc00039.1.g00620.1.sm.mkhc, Zpz_sc00039.1.g00650.1.sm.mkhc, Zpz_sc00039.1.g00700.1.sm.mkhc, Zpz_sc00039.1.g00730.1.am.mk, Zpz_sc00040.1.g00090.1.am.mk, Zpz_sc00040.1.g00130.1.sm.mkhc, Zpz_sc00040.1.g00150.1.es.mkhc, Zpz_sc00040.1.g00160.1.sm.mkhc, Zpz_sc00040.1.g00180.1.sm.mk, Zpz_sc00040.1.g00230.1.am.mk, Zpz_sc00040.1.g00330.1.sm.mk, Zpz_sc00040.1.g00410.1.am.mk, Zpz_sc00040.1.g00420.1.sm.mkhc, Zpz_sc00040.1.g00500.1.sm.mkhc, Zpz_sc00040.1.g00560.1.sm.mkhc, Zpz_sc00040.1.g00630.1.sm.mk, Zpz_sc00040.1.g00660.1.am.mk, Zpz_sc00041.1.g00090.1.sm.mk, Zpz_sc00041.1.g00100.1.am.mk, Zpz_sc00041.1.g00120.1.am.mk, Zpz_sc00041.1.g00170.1.am.mk, Zpz_sc00041.1.g00210.1.sm.mk, Zpz_sc00041.1.g00220.1.sm.mkhc, Zpz_sc00041.1.g00250.1.sm.mk,
Zpz_sc00041.1.g00360.1.sm.mk, Zpz_sc00041.1.g00380.1.am.mkhc, Zpz_sc00041.1.g00440.1.sm.mkhc, Zpz_sc00042.1.g00010.1.sm.mk, Zpz_sc00042.1.g00020.1.sm.mkhc, Zpz_sc00042.1.g00100.1.am.mk, Zpz_sc00042.1.g00140.1.am.mk, Zpz_sc00042.1.g00200.1.sm.mk, Zpz_sc00042.1.g00280.1.sm.mk, Zpz_sc00042.1.g00290.1.sm.mk, Zpz_sc00042.1.g00300.1.sm.mkhc, Zpz_sc00042.1.g00320.1.sm.mk, Zpz_sc00042.1.g00340.1.sm.mkhc, Zpz_sc00042.1.g00430.1.am.mk, Zpz_sc00043.1.g00130.1.sm.mkhc, Zpz_sc00043.1.g00160.1.am.mkhc, Zpz_sc00043.1.g00170.1.sm.mk, Zpz_sc00043.1.g00180.1.sm.mk, Zpz_sc00043.1.g00190.1.sm.mkhc, Zpz_sc00043.1.g00240.1.am.mk, Zpz_sc00043.1.g00280.1.es.mkhc, Zpz_sc00043.1.g00380.1.am.mk, Zpz_sc00043.1.g00390.1.sm.mk, Zpz_sc00043.1.g00480.1.sm.mk, Zpz_sc00043.1.g00570.1.sm.mkhc,
Zpz_sc00044.1.g00010.1.sm.mkhc, Zpz_sc00044.1.g00070.1.am.mk, Zpz_sc00044.1.g00090.1.am.mk, Zpz_sc00044.1.g00210.1.sm.mkhc, Zpz_sc00045.1.g00040.1.sm.mkhc, Zpz_sc00045.1.g00110.1.sm.mk, Zpz_sc00045.1.g00180.1.sm.mk, Zpz_sc00045.1.g00200.1.sm.mkhc, Zpz_sc00045.1.g00210.1.sm.mk, Zpz_sc00045.1.g00310.1.es.mkhc, Zpz_sc00045.1.g00350.1.sm.mkhc, Zpz_sc00045.1.g00410.1.sm.mk, Zpz_sc00045.1.g00420.1.sm.mkhc, Zpz_sc00045.1.g00430.1.sm.mkhc, Zpz_sc00045.1.g00440.1.am.mk, Zpz_sc00045.1.g00450.1.am.mkhc, Zpz_sc00045.1.g00480.1.am.mkhc, Zpz_sc00045.1.g00520.1.sm.mkhc, Zpz_sc00045.1.g00550.1.am.mk, Zpz_sc00045.1.g00560.1.am.mk, Zpz_sc00045.1.g00600.1.am.mkhc, Zpz_sc00045.1.g00620.1.sm.mkhc, Zpz_sc00045.1.g00630.1.am.mk, Zpz_sc00045.1.g00660.1.sm.mk, Zpz_sc00045.1.g00700.1.sm.mkhc,
Zpz_sc00045.1.g00750.1.am.mk, Zpz_sc00045.1.g00770.1.am.mk, Zpz_sc00046.1.g00030.1.am.mk, Zpz_sc00046.1.g00200.1.sm.mk, Zpz_sc00046.1.g00270.1.sm.mkhc, Zpz_sc00046.1.g00320.1.sm.mk, Zpz_sc00046.1.g00340.1.am.mk, Zpz_sc00046.1.g00380.1.sm.mkhc, Zpz_sc00046.1.g00430.1.sm.mkhc, Zpz_sc00046.1.g00470.1.am.mk, Zpz_sc00046.1.g00480.1.am.mk, Zpz_sc00046.1.g00560.1.am.mkhc, Zpz_sc00046.1.g00580.1.sm.mkhc, Zpz_sc00046.1.g00630.1.sm.mk, Zpz_sc00046.1.g00690.1.sm.mkhc, Zpz_sc00046.1.g00720.1.sm.mkhc, Zpz_sc00046.1.g00730.1.am.mk, Zpz_sc00046.1.g00760.1.sm.mkhc, Zpz_sc00046.1.g00790.1.sm.mk, Zpz_sc00046.1.g00800.1.am.mkhc, Zpz_sc00046.1.g00860.1.sm.mkhc, Zpz_sc00046.1.g00870.1.sm.mkhc, Zpz_sc00046.1.g00900.1.sm.mkhc, Zpz_sc00046.1.g00940.1.am.mkhc, Zpz_sc00046.1.g00950.1.am.mk,
Zpz_sc00046.1.g00990.1.sm.mk, Zpz_sc00046.1.g01010.1.sm.mkhc, Zpz_sc00046.1.g01020.1.sm.mk, Zpz_sc00046.1.g01030.1.sm.mkhc, Zpz_sc00047.1.g00130.1.am.mk, Zpz_sc00047.1.g00140.1.am.mkhc, Zpz_sc00047.1.g00150.1.sm.mkhc, Zpz_sc00047.1.g00190.1.sm.mkhc, Zpz_sc00047.1.g00280.1.sm.mk, Zpz_sc00047.1.g00290.1.am.mkhc, Zpz_sc00047.1.g00310.1.sm.mkhc, Zpz_sc00047.1.g00320.1.sm.mkhc, Zpz_sc00047.1.g00350.1.sm.mkhc, Zpz_sc00047.1.g00510.1.am.mkhc, Zpz_sc00048.1.g00050.1.am.mk, Zpz_sc00048.1.g00070.1.sm.mkhc, Zpz_sc00048.1.g00150.1.am.mkhc, Zpz_sc00048.1.g00190.1.am.mk, Zpz_sc00048.1.g00200.1.sm.mk, Zpz_sc00048.1.g00210.1.am.mk, Zpz_sc00048.1.g00220.1.am.mk, Zpz_sc00048.1.g00310.1.sm.mkhc, Zpz_sc00048.1.g00320.1.am.mkhc, Zpz_sc00048.1.g00350.1.sm.mk, Zpz_sc00048.1.g00630.1.sm.mk,
Zpz_sc00048.1.g00720.1.am.mk, Zpz_sc00048.1.g00730.1.am.mkhc, Zpz_sc00048.1.g00740.1.sm.mkhc, Zpz_sc00049.1.g00040.1.sm.mkhc, Zpz_sc00049.1.g00090.1.am.mk, Zpz_sc00049.1.g00140.1.am.mk, Zpz_sc00049.1.g00230.1.am.mk, Zpz_sc00049.1.g00250.1.am.mk, Zpz_sc00049.1.g00370.1.am.mk, Zpz_sc00050.1.g00030.1.sm.mkhc, Zpz_sc00050.1.g00050.1.sm.mkhc, Zpz_sc00050.1.g00180.1.am.mkhc, Zpz_sc00050.1.g00190.1.am.mk, Zpz_sc00050.1.g00210.1.am.mk, Zpz_sc00050.1.g00250.1.sm.mkhc, Zpz_sc00050.1.g00300.1.am.mkhc, Zpz_sc00050.1.g00340.1.am.mk, Zpz_sc00050.1.g00350.1.sm.mk, Zpz_sc00050.1.g00410.1.sm.mkhc, Zpz_sc00050.1.g00450.1.sm.mk, Zpz_sc00050.1.g00500.1.am.mk, Zpz_sc00050.1.g00510.1.am.mk, Zpz_sc00050.1.g00560.1.am.mk, Zpz_sc00050.1.g00570.1.sm.mkhc, Zpz_sc00050.1.g00610.1.am.mk,
Zpz_sc00050.1.g00630.1.am.mk, Zpz_sc00050.1.g00660.1.sm.mk, Zpz_sc00050.1.g00670.1.sm.mkhc, Zpz_sc00050.1.g00820.1.am.mk, Zpz_sc00050.1.g00830.1.am.mk, Zpz_sc00050.1.g00860.1.am.mk, Zpz_sc00050.1.g00900.1.sm.mkhc, Zpz_sc00050.1.g00980.1.am.mk, Zpz_sc00051.1.g00030.1.am.mkhc, Zpz_sc00051.1.g00180.1.sm.mk, Zpz_sc00052.1.g00020.1.sm.mk, Zpz_sc00052.1.g00050.1.sm.mk, Zpz_sc00052.1.g00120.1.sm.mk, Zpz_sc00052.1.g00130.1.sm.mk, Zpz_sc00052.1.g00180.1.am.mkhc, Zpz_sc00052.1.g00200.1.sm.mk, Zpz_sc00052.1.g00210.1.sm.mkhc, Zpz_sc00052.1.g00220.1.sm.mkhc, Zpz_sc00052.1.g00280.1.sm.mkhc, Zpz_sc00052.1.g00290.1.am.mk, Zpz_sc00052.1.g00300.1.am.mkhc, Zpz_sc00052.1.g00310.1.am.mkhc, Zpz_sc00052.1.g00390.1.am.mk, Zpz_sc00053.1.g00070.1.sm.mkhc, Zpz_sc00053.1.g00120.1.am.mk,
Zpz_sc00053.1.g00130.1.sm.mkhc, Zpz_sc00053.1.g00140.1.am.mk, Zpz_sc00053.1.g00150.1.sm.mkhc, Zpz_sc00053.1.g00250.1.am.mkhc, Zpz_sc00053.1.g00300.1.sm.mk, Zpz_sc00053.1.g00310.1.sm.mkhc, Zpz_sc00053.1.g00360.1.sm.mkhc, Zpz_sc00053.1.g00560.1.sm.mkhc, Zpz_sc00053.1.g00590.1.sm.mkhc, Zpz_sc00053.1.g00610.1.sm.mkhc, Zpz_sc00053.1.g00620.1.am.mk, Zpz_sc00053.1.g00630.1.am.mk, Zpz_sc00054.1.g00060.1.sm.mkhc, Zpz_sc00054.1.g00300.1.am.mk, Zpz_sc00055.1.g00050.1.sm.mk, Zpz_sc00055.1.g00090.1.am.mk, Zpz_sc00055.1.g00100.1.sm.mk, Zpz_sc00055.1.g00130.1.am.mk, Zpz_sc00055.1.g00240.1.am.mkhc, Zpz_sc00055.1.g00250.1.am.mk, Zpz_sc00055.1.g00260.1.sm.mkhc, Zpz_sc00055.1.g00330.1.sm.mkhc, Zpz_sc00055.1.g00340.1.sm.mkhc, Zpz_sc00055.1.g00450.1.sm.mkhc, Zpz_sc00055.1.g00470.1.sm.mkhc,
Zpz_sc00055.1.g00510.1.sm.mkhc, Zpz_sc00055.1.g00520.1.sm.mkhc, Zpz_sc00055.1.g00570.1.sm.mkhc, Zpz_sc00055.1.g00610.1.sm.mkhc, Zpz_sc00055.1.g00740.1.sm.mkhc, Zpz_sc00055.1.g00750.1.am.mk, Zpz_sc00055.1.g00760.1.am.mk, Zpz_sc00055.1.g00820.1.am.mk, Zpz_sc00055.1.g00840.1.sm.mk, Zpz_sc00056.1.g00100.1.sm.mk, Zpz_sc00056.1.g00110.1.am.mk, Zpz_sc00056.1.g00170.1.sm.mk, Zpz_sc00056.1.g00230.1.sm.mk, Zpz_sc00056.1.g00280.1.am.mk, Zpz_sc00056.1.g00310.1.am.mk, Zpz_sc00056.1.g00350.1.am.mk, Zpz_sc00057.1.g00070.1.am.mk, Zpz_sc00057.1.g00080.1.am.mk, Zpz_sc00057.1.g00090.1.am.mk, Zpz_sc00057.1.g00120.1.sm.mk, Zpz_sc00057.1.g00140.1.am.mk, Zpz_sc00057.1.g00160.1.am.mk, Zpz_sc00057.1.g00190.1.sm.mk, Zpz_sc00057.1.g00260.1.am.mk, Zpz_sc00057.1.g00300.1.am.mk,
Zpz_sc00057.1.g00310.1.am.mk, Zpz_sc00057.1.g00340.1.am.mkhc, Zpz_sc00057.1.g00370.1.sm.mkhc, Zpz_sc00057.1.g00380.1.sm.mk, Zpz_sc00057.1.g00420.1.sm.mkhc, Zpz_sc00057.1.g00450.1.am.mkhc, Zpz_sc00058.1.g00150.1.am.mk, Zpz_sc00058.1.g00160.1.am.mk, Zpz_sc00058.1.g00180.1.am.mk, Zpz_sc00058.1.g00200.1.sm.mk, Zpz_sc00058.1.g00300.1.sm.mk, Zpz_sc00058.1.g00320.1.sm.mkhc, Zpz_sc00058.1.g00400.1.am.mk, Zpz_sc00058.1.g00520.1.am.mk, Zpz_sc00058.1.g00540.1.sm.mkhc, Zpz_sc00058.1.g00580.1.am.mk, Zpz_sc00058.1.g00590.1.sm.mk, Zpz_sc00058.1.g00630.1.am.mkhc, Zpz_sc00058.1.g00700.1.sm.mkhc, Zpz_sc00058.1.g00730.1.am.mk, Zpz_sc00058.1.g00740.1.am.mk, Zpz_sc00058.1.g00780.1.sm.mkhc, Zpz_sc00059.1.g00040.1.sm.mk, Zpz_sc00059.1.g00110.1.am.mk, Zpz_sc00059.1.g00160.1.es.mkhc,
Zpz_sc00060.1.g00020.1.sm.mkhc, Zpz_sc00060.1.g00040.1.sm.mkhc, Zpz_sc00060.1.g00050.1.sm.mkhc, Zpz_sc00060.1.g00120.1.am.mkhc, Zpz_sc00060.1.g00220.1.am.mk, Zpz_sc00060.1.g00280.1.sm.mkhc, Zpz_sc00060.1.g00290.1.sm.mk, Zpz_sc00060.1.g00370.1.sm.mkhc, Zpz_sc00060.1.g00480.1.sm.mkhc, Zpz_sc00060.1.g00510.1.sm.mk, Zpz_sc00060.1.g00530.1.sm.mk, Zpz_sc00060.1.g00580.1.sm.mk, Zpz_sc00060.1.g00630.1.sm.mkhc, Zpz_sc00060.1.g00640.1.sm.mkhc, Zpz_sc00060.1.g00650.1.sm.mk, Zpz_sc00060.1.g00670.1.am.mk, Zpz_sc00060.1.g00700.1.am.mk, Zpz_sc00060.1.g00710.1.am.mk, Zpz_sc00060.1.g00720.1.am.mk, Zpz_sc00060.1.g00780.1.am.mk, Zpz_sc00060.1.g00800.1.am.mk, Zpz_sc00060.1.g00930.1.am.mkhc, Zpz_sc00061.1.g00280.1.am.mk, Zpz_sc00061.1.g00290.1.sm.mkhc, Zpz_sc00061.1.g00380.1.sm.mk,
Zpz_sc00062.1.g00070.1.sm.mkhc, Zpz_sc00062.1.g00170.1.sm.mkhc, Zpz_sc00062.1.g00260.1.am.mk, Zpz_sc00062.1.g00330.1.am.mkhc, Zpz_sc00062.1.g00370.1.sm.mkhc, Zpz_sc00062.1.g00510.1.am.mk, Zpz_sc00062.1.g00560.1.am.mkhc, Zpz_sc00062.1.g00590.1.sm.mk, Zpz_sc00062.1.g00600.1.sm.mk, Zpz_sc00062.1.g00620.1.sm.mk, Zpz_sc00062.1.g00680.1.sm.mkhc, Zpz_sc00063.1.g00150.1.sm.mk, Zpz_sc00063.1.g00200.1.am.mk, Zpz_sc00063.1.g00300.1.am.mk, Zpz_sc00063.1.g00310.1.am.mk, Zpz_sc00063.1.g00320.1.sm.mkhc, Zpz_sc00063.1.g00410.1.am.mk, Zpz_sc00063.1.g00470.1.sm.mkhc, Zpz_sc00064.1.g00050.1.sm.mk, Zpz_sc00064.1.g00090.1.am.mkhc, Zpz_sc00064.1.g00180.1.am.mk, Zpz_sc00064.1.g00190.1.sm.mkhc, Zpz_sc00064.1.g00260.1.am.mkhc, Zpz_sc00064.1.g00280.1.am.mk, Zpz_sc00064.1.g00290.1.am.mkhc,
Zpz_sc00064.1.g00310.1.am.mk, Zpz_sc00064.1.g00390.1.am.mkhc, Zpz_sc00064.1.g00410.1.sm.mkhc, Zpz_sc00064.1.g00490.1.sm.mk, Zpz_sc00065.1.g00030.1.sm.mkhc, Zpz_sc00065.1.g00230.1.am.mk, Zpz_sc00066.1.g00010.1.sm.mk, Zpz_sc00066.1.g00070.1.sm.mkhc, Zpz_sc00066.1.g00090.1.sm.mk, Zpz_sc00066.1.g00110.1.sm.mk, Zpz_sc00067.1.g00050.1.sm.mkhc, Zpz_sc00067.1.g00240.1.sm.mk, Zpz_sc00067.1.g00270.1.sm.mk, Zpz_sc00067.1.g00330.1.am.mk, Zpz_sc00068.1.g00070.1.sm.mkhc, Zpz_sc00068.1.g00170.1.sm.mk, Zpz_sc00068.1.g00350.1.am.mkhc, Zpz_sc00068.1.g00400.1.sm.mkhc, Zpz_sc00068.1.g00510.1.am.mk, Zpz_sc00068.1.g00520.1.sm.mk, Zpz_sc00069.1.g00040.1.am.mkhc, Zpz_sc00069.1.g00070.1.am.mkhc, Zpz_sc00069.1.g00090.1.am.mk, Zpz_sc00069.1.g00110.1.sm.mk, Zpz_sc00069.1.g00120.1.sm.mkhc,
Zpz_sc00069.1.g00270.1.am.mk, Zpz_sc00069.1.g00360.1.sm.mkhc, Zpz_sc00069.1.g00490.1.sm.mkhc, Zpz_sc00069.1.g00600.1.sm.mkhc, Zpz_sc00069.1.g00640.1.sm.mk, Zpz_sc00069.1.g00670.1.am.mkhc, Zpz_sc00069.1.g00700.1.am.mk, Zpz_sc00070.1.g00010.1.sm.mk, Zpz_sc00070.1.g00100.1.am.mk, Zpz_sc00070.1.g00120.1.sm.mk, Zpz_sc00071.1.g00020.1.sm.mk, Zpz_sc00071.1.g00040.1.sm.mkhc, Zpz_sc00071.1.g00060.1.sm.mk, Zpz_sc00071.1.g00070.1.sm.mk, Zpz_sc00071.1.g00110.1.sm.mkhc, Zpz_sc00071.1.g00120.1.am.mk, Zpz_sc00071.1.g00140.1.sm.mk, Zpz_sc00071.1.g00160.1.sm.mk, Zpz_sc00071.1.g00180.1.am.mk, Zpz_sc00071.1.g00220.1.sm.mkhc, Zpz_sc00071.1.g00270.1.am.mk, Zpz_sc00072.1.g00020.1.am.mk, Zpz_sc00072.1.g00160.1.am.mk, Zpz_sc00072.1.g00220.1.sm.mkhc, Zpz_sc00072.1.g00250.1.sm.mkhc,
Zpz_sc00072.1.g00270.1.am.mkhc, Zpz_sc00072.1.g00480.1.sm.mkhc, Zpz_sc00072.1.g00520.1.sm.mk, Zpz_sc00072.1.g00530.1.sm.mkhc, Zpz_sc00073.1.g00010.1.am.mk, Zpz_sc00073.1.g00050.1.sm.mkhc, Zpz_sc00073.1.g00120.1.sm.mkhc, Zpz_sc00073.1.g00130.1.am.mkhc, Zpz_sc00073.1.g00190.1.am.mk, Zpz_sc00073.1.g00200.1.sm.mk, Zpz_sc00073.1.g00340.1.sm.mkhc, Zpz_sc00073.1.g00370.1.sm.mkhc, Zpz_sc00074.1.g00050.1.am.mkhc, Zpz_sc00074.1.g00070.1.am.mk, Zpz_sc00074.1.g00090.1.sm.mk, Zpz_sc00074.1.g00100.1.sm.mkhc, Zpz_sc00074.1.g00160.1.am.mk, Zpz_sc00074.1.g00170.1.sm.mk, Zpz_sc00074.1.g00180.1.am.mk, Zpz_sc00074.1.g00200.1.am.mk, Zpz_sc00074.1.g00300.1.sm.mkhc, Zpz_sc00074.1.g00400.1.sm.mkhc, Zpz_sc00074.1.g00560.1.sm.mk, Zpz_sc00074.1.g00570.1.am.mkhc, Zpz_sc00074.1.g00680.1.am.mk,
Zpz_sc00074.1.g00690.1.sm.mk, Zpz_sc00074.1.g00700.1.am.mk, Zpz_sc00075.1.g00180.1.am.mk, Zpz_sc00075.1.g00220.1.sm.mkhc, Zpz_sc00075.1.g00230.1.am.mk, Zpz_sc00075.1.g00240.1.sm.mkhc, Zpz_sc00076.1.g00140.1.sm.mk, Zpz_sc00076.1.g00180.1.am.mk, Zpz_sc00077.1.g00060.1.sm.mk, Zpz_sc00077.1.g00070.1.am.mk, Zpz_sc00077.1.g00100.1.sm.mk, Zpz_sc00077.1.g00120.1.sm.mkhc, Zpz_sc00077.1.g00140.1.sm.mk, Zpz_sc00077.1.g00170.1.sm.mk, Zpz_sc00077.1.g00190.1.sm.mkhc, Zpz_sc00077.1.g00200.1.am.mk, Zpz_sc00077.1.g00210.1.am.mk, Zpz_sc00077.1.g00260.1.sm.mk, Zpz_sc00077.1.g00290.1.sm.mkhc, Zpz_sc00077.1.g00310.1.sm.mk, Zpz_sc00077.1.g00380.1.sm.mkhc, Zpz_sc00077.1.g00390.1.am.mkhc, Zpz_sc00077.1.g00520.1.am.mkhc, Zpz_sc00077.1.g00540.1.sm.mkhc, Zpz_sc00077.1.g00570.1.am.mk,
Zpz_sc00077.1.g00580.1.am.mkhc, Zpz_sc00077.1.g00620.1.am.mk, Zpz_sc00077.1.g00650.1.sm.mkhc, Zpz_sc00077.1.g00670.1.sm.mkhc, Zpz_sc00077.1.g00730.1.am.mkhc, Zpz_sc00077.1.g00740.1.sm.mk, Zpz_sc00077.1.g00820.1.am.mkhc, Zpz_sc00077.1.g00850.1.sm.mkhc, Zpz_sc00077.1.g00860.1.am.mk, Zpz_sc00078.1.g00010.1.sm.mkhc, Zpz_sc00078.1.g00030.1.am.mk, Zpz_sc00078.1.g00070.1.am.mk, Zpz_sc00079.1.g00060.1.sm.mkhc, Zpz_sc00079.1.g00070.1.am.mk, Zpz_sc00079.1.g00080.1.am.mk, Zpz_sc00079.1.g00150.1.am.mk, Zpz_sc00079.1.g00160.1.sm.mkhc, Zpz_sc00079.1.g00310.1.am.mk, Zpz_sc00079.1.g00330.1.sm.mkhc, Zpz_sc00079.1.g00400.1.am.mk, Zpz_sc00079.1.g00480.1.sm.mkhc, Zpz_sc00079.1.g00570.1.sm.mk, Zpz_sc00079.1.g00620.1.am.mk, Zpz_sc00079.1.g00640.1.am.mk, Zpz_sc00080.1.g00020.1.sm.mkhc,
Zpz_sc00080.1.g00130.1.am.mkhc, Zpz_sc00080.1.g00180.1.sm.mk, Zpz_sc00080.1.g00190.1.sm.mk, Zpz_sc00080.1.g00210.1.sm.mkhc, Zpz_sc00080.1.g00220.1.am.mkhc, Zpz_sc00080.1.g00230.1.am.mk, Zpz_sc00080.1.g00260.1.am.mk, Zpz_sc00080.1.g00270.1.sm.mk, Zpz_sc00080.1.g00310.1.sm.mk, Zpz_sc00080.1.g00340.1.am.mk, Zpz_sc00080.1.g00410.1.sm.mk, Zpz_sc00080.1.g00480.1.am.mk, Zpz_sc00081.1.g00070.1.sm.mk, Zpz_sc00081.1.g00090.1.sm.mk, Zpz_sc00081.1.g00110.1.am.mk, Zpz_sc00081.1.g00130.1.sm.mk, Zpz_sc00081.1.g00140.1.am.mk, Zpz_sc00082.1.g00080.1.am.mk, Zpz_sc00082.1.g00180.1.sm.mk, Zpz_sc00082.1.g00190.1.am.mk, Zpz_sc00083.1.g00150.1.sm.mkhc, Zpz_sc00083.1.g00250.1.sm.mkhc, Zpz_sc00083.1.g00300.1.am.mk, Zpz_sc00083.1.g00390.1.am.mk, Zpz_sc00083.1.g00400.1.am.mk,
Zpz_sc00083.1.g00440.1.am.mk, Zpz_sc00084.1.g00020.1.am.mk, Zpz_sc00084.1.g00110.1.sm.mk, Zpz_sc00084.1.g00120.1.am.mk, Zpz_sc00084.1.g00150.1.sm.mkhc, Zpz_sc00084.1.g00160.1.sm.mkhc, Zpz_sc00084.1.g00170.1.sm.mkhc, Zpz_sc00084.1.g00230.1.sm.mkhc, Zpz_sc00084.1.g00330.1.sm.mk, Zpz_sc00084.1.g00360.1.sm.mk, Zpz_sc00084.1.g00400.1.am.mk, Zpz_sc00084.1.g00450.1.sm.mkhc, Zpz_sc00084.1.g00510.1.sm.mkhc, Zpz_sc00084.1.g00550.1.sm.mkhc, Zpz_sc00084.1.g00570.1.sm.mkhc, Zpz_sc00084.1.g00580.1.am.mk, Zpz_sc00084.1.g00600.1.sm.mk, Zpz_sc00084.1.g00610.1.es.mkhc, Zpz_sc00084.1.g00660.1.am.mkhc, Zpz_sc00084.1.g00690.1.sm.mkhc, Zpz_sc00085.1.g00010.1.am.mk, Zpz_sc00085.1.g00080.1.am.mk, Zpz_sc00086.1.g00060.1.am.mk, Zpz_sc00086.1.g00080.1.sm.mk, Zpz_sc00086.1.g00300.1.sm.mk,
Zpz_sc00086.1.g00320.1.sm.mk, Zpz_sc00086.1.g00330.1.am.mk, Zpz_sc00086.1.g00340.1.am.mk, Zpz_sc00086.1.g00390.1.sm.mk, Zpz_sc00086.1.g00400.1.sm.mk, Zpz_sc00086.1.g00410.1.am.mk, Zpz_sc00086.1.g00430.1.am.mk, Zpz_sc00086.1.g00440.1.sm.mkhc, Zpz_sc00086.1.g00450.1.sm.mk, Zpz_sc00086.1.g00460.1.am.mk, Zpz_sc00086.1.g00490.1.sm.mkhc, Zpz_sc00086.1.g00540.1.sm.mkhc, Zpz_sc00086.1.g00590.1.sm.mkhc, Zpz_sc00086.1.g00700.1.sm.mkhc, Zpz_sc00086.1.g00720.1.sm.mkhc, Zpz_sc00086.1.g00730.1.am.mk, Zpz_sc00086.1.g00750.1.am.mk, Zpz_sc00087.1.g00150.1.am.mk, Zpz_sc00087.1.g00180.1.sm.mk, Zpz_sc00087.1.g00200.1.sm.mkhc, Zpz_sc00087.1.g00220.1.sm.mkhc, Zpz_sc00087.1.g00230.1.sm.mk, Zpz_sc00087.1.g00240.1.sm.mk, Zpz_sc00087.1.g00270.1.am.mk, Zpz_sc00087.1.g00380.1.am.mk,
Zpz_sc00088.1.g00020.1.sm.mk, Zpz_sc00088.1.g00030.1.sm.mkhc, Zpz_sc00088.1.g00060.1.am.mkhc, Zpz_sc00088.1.g00100.1.am.mk, Zpz_sc00088.1.g00210.1.am.mkhc, Zpz_sc00088.1.g00230.1.sm.mkhc, Zpz_sc00088.1.g00340.1.sm.mkhc, Zpz_sc00088.1.g00350.1.am.mk, Zpz_sc00088.1.g00410.1.am.mk, Zpz_sc00088.1.g00440.1.sm.mkhc, Zpz_sc00088.1.g00510.1.am.mk, Zpz_sc00088.1.g00520.1.am.mk, Zpz_sc00088.1.g00540.1.es.mkhc, Zpz_sc00088.1.g00550.1.sm.mkhc, Zpz_sc00088.1.g00580.1.am.mk, Zpz_sc00088.1.g00590.1.am.mk, Zpz_sc00088.1.g00620.1.sm.mkhc, Zpz_sc00088.1.g00660.1.sm.mkhc, Zpz_sc00088.1.g00830.1.sm.mk, Zpz_sc00089.1.g00030.1.am.mk, Zpz_sc00089.1.g00080.1.sm.mkhc, Zpz_sc00089.1.g00090.1.am.mkhc, Zpz_sc00089.1.g00300.1.sm.mkhc, Zpz_sc00089.1.g00320.1.am.mk, Zpz_sc00090.1.g00030.1.am.mk,
Zpz_sc00090.1.g00060.1.am.mk, Zpz_sc00090.1.g00080.1.am.mk, Zpz_sc00090.1.g00100.1.sm.mkhc, Zpz_sc00090.1.g00190.1.am.mk, Zpz_sc00090.1.g00200.1.am.mk, Zpz_sc00090.1.g00290.1.sm.mk, Zpz_sc00090.1.g00300.1.am.mk, Zpz_sc00090.1.g00370.1.am.mk, Zpz_sc00090.1.g00380.1.sm.mkhc, Zpz_sc00090.1.g00420.1.am.mk, Zpz_sc00090.1.g00450.1.sm.mk, Zpz_sc00090.1.g00460.1.sm.mkhc, Zpz_sc00090.1.g00530.1.am.mk, Zpz_sc00090.1.g00550.1.am.mk, Zpz_sc00090.1.g00560.1.sm.mk, Zpz_sc00090.1.g00580.1.am.mk, Zpz_sc00090.1.g00610.1.sm.mkhc, Zpz_sc00090.1.g00620.1.am.mk, Zpz_sc00090.1.g00630.1.am.mk, Zpz_sc00090.1.g00640.1.sm.mkhc, Zpz_sc00090.1.g00650.1.sm.mk, Zpz_sc00090.1.g00660.1.am.mk, Zpz_sc00090.1.g00690.1.am.mk, Zpz_sc00090.1.g00820.1.am.mk, Zpz_sc00091.1.g00110.1.sm.mkhc,
Zpz_sc00091.1.g00130.1.sm.mkhc, Zpz_sc00091.1.g00220.1.am.mk, Zpz_sc00091.1.g00310.1.am.mkhc, Zpz_sc00091.1.g00330.1.es.mkhc, Zpz_sc00091.1.g00380.1.am.mk, Zpz_sc00091.1.g00390.1.sm.mk, Zpz_sc00091.1.g00440.1.sm.mkhc, Zpz_sc00091.1.g00660.1.sm.mk, Zpz_sc00091.1.g00700.1.sm.mk, Zpz_sc00091.1.g00710.1.sm.mkhc, Zpz_sc00092.1.g00030.1.am.mk, Zpz_sc00092.1.g00170.1.am.mk, Zpz_sc00092.1.g00260.1.sm.mkhc, Zpz_sc00092.1.g00280.1.sm.mk, Zpz_sc00092.1.g00310.1.am.mk, Zpz_sc00092.1.g00470.1.am.mkhc, Zpz_sc00093.1.g00010.1.am.mk, Zpz_sc00093.1.g00050.1.sm.mk, Zpz_sc00093.1.g00060.1.sm.mk, Zpz_sc00093.1.g00090.1.am.mk, Zpz_sc00094.1.g00150.1.am.mk, Zpz_sc00094.1.g00180.1.am.mk, Zpz_sc00094.1.g00250.1.sm.mk, Zpz_sc00095.1.g00030.1.sm.mkhc, Zpz_sc00095.1.g00090.1.am.mk,
Zpz_sc00095.1.g00210.1.sm.mkhc, Zpz_sc00095.1.g00270.1.am.mkhc, Zpz_sc00095.1.g00340.1.am.mk, Zpz_sc00095.1.g00420.1.am.mk, Zpz_sc00095.1.g00440.1.sm.mkhc, Zpz_sc00095.1.g00480.1.am.mk, Zpz_sc00095.1.g00490.1.sm.mkhc, Zpz_sc00095.1.g00500.1.sm.mkhc, Zpz_sc00095.1.g00540.1.am.mk, Zpz_sc00095.1.g00640.1.sm.mkhc, Zpz_sc00095.1.g00680.1.sm.mk, Zpz_sc00095.1.g00730.1.sm.mkhc, Zpz_sc00095.1.g00740.1.am.mk, Zpz_sc00096.1.g00020.1.sm.mkhc, Zpz_sc00096.1.g00040.1.sm.mk, Zpz_sc00096.1.g00110.1.sm.mkhc, Zpz_sc00096.1.g00160.1.am.mk, Zpz_sc00096.1.g00180.1.sm.mk, Zpz_sc00096.1.g00190.1.sm.mk, Zpz_sc00096.1.g00200.1.sm.mkhc, Zpz_sc00096.1.g00210.1.sm.mk, Zpz_sc00096.1.g00220.1.sm.mkhc, Zpz_sc00096.1.g00240.1.sm.mk, Zpz_sc00096.1.g00250.1.sm.mkhc, Zpz_sc00096.1.g00310.1.sm.mkhc,
Zpz_sc00096.1.g00330.1.sm.mk, Zpz_sc00096.1.g00380.1.am.mk, Zpz_sc00096.1.g00390.1.am.mk, Zpz_sc00096.1.g00400.1.sm.mk, Zpz_sc00096.1.g00480.1.am.mk, Zpz_sc00096.1.g00500.1.sm.mkhc, Zpz_sc00096.1.g00520.1.sm.mk, Zpz_sc00096.1.g00550.1.sm.mk, Zpz_sc00096.1.g00590.1.am.mkhc, Zpz_sc00096.1.g00610.1.sm.mkhc, Zpz_sc00097.1.g00030.1.sm.mkhc, Zpz_sc00097.1.g00050.1.sm.mkhc, Zpz_sc00097.1.g00060.1.sm.mk, Zpz_sc00097.1.g00070.1.am.mk, Zpz_sc00097.1.g00120.1.sm.mkhc, Zpz_sc00097.1.g00150.1.sm.mkhc, Zpz_sc00097.1.g00160.1.sm.mkhc, Zpz_sc00097.1.g00200.1.sm.mkhc, Zpz_sc00097.1.g00270.1.sm.mkhc, Zpz_sc00097.1.g00340.1.am.mk, Zpz_sc00097.1.g00370.1.sm.mk, Zpz_sc00097.1.g00380.1.sm.mkhc, Zpz_sc00097.1.g00400.1.sm.mkhc, Zpz_sc00097.1.g00430.1.sm.mk, Zpz_sc00097.1.g00440.1.sm.mkhc,
Zpz_sc00097.1.g00470.1.sm.mkhc, Zpz_sc00097.1.g00520.1.am.mk, Zpz_sc00097.1.g00550.1.sm.mkhc, Zpz_sc00097.1.g00560.1.sm.mkhc, Zpz_sc00097.1.g00580.1.sm.mk, Zpz_sc00097.1.g00590.1.sm.mkhc, Zpz_sc00097.1.g00610.1.sm.mk, Zpz_sc00097.1.g00630.1.am.mk, Zpz_sc00097.1.g00650.1.sm.mkhc, Zpz_sc00097.1.g00740.1.sm.mkhc, Zpz_sc00097.1.g00800.1.sm.mk, Zpz_sc00097.1.g00820.1.sm.mkhc, Zpz_sc00097.1.g00830.1.sm.mk, Zpz_sc00098.1.g00100.1.am.mk, Zpz_sc00098.1.g00170.1.sm.mkhc, Zpz_sc00099.1.g00160.1.sm.mk, Zpz_sc00099.1.g00170.1.sm.mk, Zpz_sc00099.1.g00220.1.am.mk, Zpz_sc00099.1.g00280.1.sm.mkhc, Zpz_sc00099.1.g00300.1.am.mk, Zpz_sc00099.1.g00330.1.am.mk, Zpz_sc00100.1.g00050.1.sm.mkhc, Zpz_sc00100.1.g00100.1.sm.mk, Zpz_sc00101.1.g00010.1.sm.mkhc, Zpz_sc00101.1.g00110.1.am.mk,
Zpz_sc00101.1.g00230.1.sm.mk, Zpz_sc00101.1.g00250.1.am.mk, Zpz_sc00101.1.g00310.1.am.mk, Zpz_sc00102.1.g00090.1.sm.mkhc, Zpz_sc00102.1.g00170.1.sm.mkhc, Zpz_sc00103.1.g00050.1.sm.mkhc, Zpz_sc00103.1.g00150.1.sm.mk, Zpz_sc00103.1.g00160.1.sm.mkhc, Zpz_sc00103.1.g00170.1.am.mk, Zpz_sc00103.1.g00250.1.sm.mkhc, Zpz_sc00103.1.g00380.1.am.mk, Zpz_sc00103.1.g00450.1.sm.mkhc, Zpz_sc00103.1.g00490.1.sm.mk, Zpz_sc00103.1.g00550.1.am.mk, Zpz_sc00103.1.g00600.1.sm.mk, Zpz_sc00103.1.g00620.1.sm.mkhc, Zpz_sc00103.1.g00630.1.sm.mkhc, Zpz_sc00103.1.g00660.1.am.mk, Zpz_sc00103.1.g00730.1.am.mk, Zpz_sc00104.1.g00040.1.am.mk, Zpz_sc00104.1.g00100.1.sm.mkhc, Zpz_sc00104.1.g00110.1.sm.mkhc, Zpz_sc00104.1.g00180.1.sm.mkhc, Zpz_sc00104.1.g00190.1.sm.mkhc, Zpz_sc00104.1.g00200.1.sm.mkhc,
Zpz_sc00104.1.g00210.1.sm.mk, Zpz_sc00104.1.g00240.1.am.mk, Zpz_sc00104.1.g00260.1.sm.mk, Zpz_sc00104.1.g00290.1.sm.mkhc, Zpz_sc00104.1.g00510.1.sm.mk, Zpz_sc00104.1.g00530.1.sm.mkhc, Zpz_sc00104.1.g00550.1.am.mk, Zpz_sc00104.1.g00580.1.am.mk, Zpz_sc00104.1.g00610.1.am.mk, Zpz_sc00104.1.g00630.1.am.mk, Zpz_sc00104.1.g00640.1.am.mk, Zpz_sc00104.1.g00660.1.sm.mk, Zpz_sc00104.1.g00670.1.sm.mk, Zpz_sc00104.1.g00680.1.sm.mkhc, Zpz_sc00105.1.g00050.1.am.mk, Zpz_sc00105.1.g00060.1.sm.mk, Zpz_sc00105.1.g00080.1.sm.mkhc, Zpz_sc00105.1.g00090.1.sm.mkhc, Zpz_sc00105.1.g00150.1.sm.mk, Zpz_sc00105.1.g00330.1.am.mk, Zpz_sc00105.1.g00350.1.sm.mk, Zpz_sc00106.1.g00090.1.am.mk, Zpz_sc00106.1.g00140.1.sm.mkhc, Zpz_sc00106.1.g00280.1.sm.mkhc, Zpz_sc00107.1.g00130.1.sm.mkhc,
Zpz_sc00107.1.g00140.1.sm.mkhc, Zpz_sc00107.1.g00200.1.am.mkhc, Zpz_sc00107.1.g00220.1.am.mkhc, Zpz_sc00107.1.g00280.1.am.mkhc, Zpz_sc00107.1.g00310.1.am.mk, Zpz_sc00107.1.g00390.1.sm.mk, Zpz_sc00107.1.g00400.1.am.mk, Zpz_sc00107.1.g00470.1.sm.mkhc, Zpz_sc00107.1.g00510.1.sm.mk, Zpz_sc00107.1.g00580.1.sm.mkhc, Zpz_sc00107.1.g00630.1.sm.mkhc, Zpz_sc00107.1.g00660.1.sm.mk, Zpz_sc00108.1.g00160.1.am.mk, Zpz_sc00108.1.g00170.1.sm.mkhc, Zpz_sc00108.1.g00250.1.sm.mk, Zpz_sc00108.1.g00280.1.es.mkhc, Zpz_sc00108.1.g00480.1.am.mk, Zpz_sc00108.1.g00520.1.am.mk, Zpz_sc00108.1.g00540.1.sm.mkhc, Zpz_sc00108.1.g00590.1.am.mk, Zpz_sc00108.1.g00620.1.am.mk, Zpz_sc00109.1.g00010.1.sm.mkhc, Zpz_sc00109.1.g00080.1.sm.mkhc, Zpz_sc00109.1.g00260.1.sm.mkhc, Zpz_sc00109.1.g00270.1.sm.mk,
Zpz_sc00109.1.g00290.1.sm.mkhc, Zpz_sc00109.1.g00300.1.sm.mk, Zpz_sc00109.1.g00310.1.am.mk, Zpz_sc00109.1.g00330.1.sm.mk, Zpz_sc00109.1.g00370.1.sm.mkhc, Zpz_sc00109.1.g00380.1.am.mk, Zpz_sc00109.1.g00410.1.am.mk, Zpz_sc00109.1.g00420.1.am.mk, Zpz_sc00109.1.g00440.1.sm.mk, Zpz_sc00109.1.g00450.1.am.mk, Zpz_sc00109.1.g00530.1.sm.mkhc, Zpz_sc00109.1.g00540.1.sm.mkhc, Zpz_sc00109.1.g00560.1.sm.mkhc, Zpz_sc00109.1.g00570.1.sm.mkhc, Zpz_sc00109.1.g00580.1.am.mkhc, Zpz_sc00109.1.g00640.1.sm.mkhc, Zpz_sc00110.1.g00080.1.am.mkhc, Zpz_sc00110.1.g00110.1.am.mkhc, Zpz_sc00110.1.g00370.1.am.mkhc, Zpz_sc00110.1.g00390.1.am.mk, Zpz_sc00110.1.g00420.1.sm.mkhc, Zpz_sc00110.1.g00550.1.sm.mkhc, Zpz_sc00110.1.g00560.1.sm.mkhc, Zpz_sc00110.1.g00610.1.am.mkhc, Zpz_sc00110.1.g00620.1.sm.mkhc,
Zpz_sc00110.1.g00660.1.sm.mk, Zpz_sc00111.1.g00110.1.sm.mkhc, Zpz_sc00111.1.g00120.1.am.mk, Zpz_sc00111.1.g00150.1.am.mk, Zpz_sc00111.1.g00160.1.am.mkhc, Zpz_sc00111.1.g00230.1.am.mk, Zpz_sc00111.1.g00290.1.sm.mk, Zpz_sc00111.1.g00310.1.sm.mk, Zpz_sc00111.1.g00440.1.sm.mkhc, Zpz_sc00111.1.g00460.1.am.mk, Zpz_sc00111.1.g00530.1.sm.mk, Zpz_sc00112.1.g00080.1.am.mk, Zpz_sc00113.1.g00180.1.am.mkhc, Zpz_sc00113.1.g00260.1.am.mk, Zpz_sc00113.1.g00270.1.am.mk, Zpz_sc00113.1.g00320.1.am.mk, Zpz_sc00113.1.g00330.1.am.mk, Zpz_sc00113.1.g00340.1.am.mk, Zpz_sc00113.1.g00420.1.am.mk, Zpz_sc00113.1.g00460.1.am.mk, Zpz_sc00113.1.g00470.1.am.mk, Zpz_sc00113.1.g00510.1.sm.mkhc, Zpz_sc00113.1.g00520.1.am.mk, Zpz_sc00113.1.g00530.1.am.mk, Zpz_sc00113.1.g00590.1.am.mkhc,
Zpz_sc00113.1.g00630.1.sm.mkhc, Zpz_sc00113.1.g00660.1.sm.mkhc, Zpz_sc00113.1.g00670.1.sm.mkhc, Zpz_sc00113.1.g00710.1.am.mk, Zpz_sc00114.1.g00040.1.sm.mk, Zpz_sc00115.1.g00050.1.sm.mk, Zpz_sc00115.1.g00070.1.sm.mk, Zpz_sc00115.1.g00080.1.sm.mkhc, Zpz_sc00115.1.g00130.1.sm.mkhc, Zpz_sc00115.1.g00140.1.sm.mk, Zpz_sc00115.1.g00180.1.am.mk, Zpz_sc00115.1.g00230.1.am.mk, Zpz_sc00115.1.g00240.1.sm.mkhc, Zpz_sc00115.1.g00250.1.sm.mkhc, Zpz_sc00115.1.g00310.1.sm.mkhc, Zpz_sc00115.1.g00320.1.sm.mk, Zpz_sc00115.1.g00400.1.sm.mkhc, Zpz_sc00115.1.g00410.1.sm.mk, Zpz_sc00115.1.g00540.1.am.mkhc, Zpz_sc00115.1.g00580.1.am.mk, Zpz_sc00115.1.g00620.1.sm.mkhc, Zpz_sc00116.1.g00140.1.sm.mkhc, Zpz_sc00117.1.g00060.1.am.mk, Zpz_sc00117.1.g00090.1.sm.mk, Zpz_sc00117.1.g00100.1.sm.mkhc,
Zpz_sc00117.1.g00110.1.sm.mkhc, Zpz_sc00117.1.g00180.1.am.mk, Zpz_sc00117.1.g00190.1.am.mk, Zpz_sc00117.1.g00410.1.am.mkhc, Zpz_sc00117.1.g00610.1.sm.mk, Zpz_sc00117.1.g00640.1.sm.mkhc, Zpz_sc00119.1.g00030.1.am.mk, Zpz_sc00119.1.g00040.1.sm.mk, Zpz_sc00119.1.g00050.1.am.mk, Zpz_sc00119.1.g00060.1.am.mk, Zpz_sc00119.1.g00070.1.sm.mkhc, Zpz_sc00119.1.g00120.1.am.mk, Zpz_sc00119.1.g00160.1.am.mk, Zpz_sc00119.1.g00180.1.am.mk, Zpz_sc00119.1.g00290.1.am.mk, Zpz_sc00119.1.g00300.1.sm.mkhc, Zpz_sc00119.1.g00310.1.sm.mkhc, Zpz_sc00119.1.g00330.1.am.mk, Zpz_sc00119.1.g00490.1.am.mk, Zpz_sc00119.1.g00570.1.am.mk, Zpz_sc00120.1.g00020.1.am.mk, Zpz_sc00120.1.g00030.1.am.mk, Zpz_sc00120.1.g00050.1.am.mk, Zpz_sc00120.1.g00090.1.am.mkhc, Zpz_sc00120.1.g00130.1.sm.mkhc,
Zpz_sc00120.1.g00190.1.sm.mk, Zpz_sc00120.1.g00350.1.sm.mk, Zpz_sc00120.1.g00360.1.sm.mk, Zpz_sc00120.1.g00370.1.am.mk, Zpz_sc00120.1.g00390.1.sm.mkhc, Zpz_sc00120.1.g00530.1.sm.mk, Zpz_sc00120.1.g00560.1.sm.mkhc, Zpz_sc00120.1.g00700.1.sm.mkhc, Zpz_sc00120.1.g00750.1.am.mk, Zpz_sc00120.1.g00780.1.sm.mk, Zpz_sc00120.1.g00790.1.sm.mk, Zpz_sc00120.1.g00800.1.sm.mkhc, Zpz_sc00120.1.g00840.1.sm.mk, Zpz_sc00120.1.g00850.1.sm.mkhc, Zpz_sc00121.1.g00050.1.sm.mk, Zpz_sc00121.1.g00090.1.am.mk, Zpz_sc00121.1.g00220.1.sm.mkhc, Zpz_sc00121.1.g00240.1.sm.mk, Zpz_sc00121.1.g00250.1.sm.mkhc, Zpz_sc00121.1.g00260.1.sm.mk, Zpz_sc00121.1.g00330.1.am.mk, Zpz_sc00121.1.g00340.1.sm.mk, Zpz_sc00121.1.g00400.1.sm.mkhc, Zpz_sc00121.1.g00410.1.sm.mkhc, Zpz_sc00121.1.g00430.1.sm.mkhc,
Zpz_sc00121.1.g00480.1.am.mk, Zpz_sc00121.1.g00530.1.am.mkhc, Zpz_sc00121.1.g00540.1.am.mk, Zpz_sc00121.1.g00550.1.es.mkhc, Zpz_sc00121.1.g00560.1.sm.mkhc, Zpz_sc00121.1.g00590.1.sm.mkhc, Zpz_sc00121.1.g00630.1.am.mkhc, Zpz_sc00121.1.g00660.1.am.mk, Zpz_sc00121.1.g00680.1.sm.mkhc, Zpz_sc00123.1.g00070.1.sm.mk, Zpz_sc00123.1.g00150.1.am.mkhc, Zpz_sc00123.1.g00200.1.sm.mk, Zpz_sc00123.1.g00320.1.am.mk, Zpz_sc00123.1.g00330.1.am.mkhc, Zpz_sc00124.1.g00030.1.sm.mkhc, Zpz_sc00124.1.g00110.1.am.mk, Zpz_sc00124.1.g00120.1.am.mk, Zpz_sc00124.1.g00130.1.am.mk, Zpz_sc00124.1.g00150.1.sm.mkhc, Zpz_sc00124.1.g00160.1.sm.mkhc, Zpz_sc00124.1.g00170.1.sm.mk, Zpz_sc00124.1.g00180.1.sm.mk, Zpz_sc00124.1.g00210.1.am.mk, Zpz_sc00124.1.g00220.1.sm.mkhc, Zpz_sc00124.1.g00310.1.am.mk
